Pathway: cilazapril pharmacodynamics pathway
Species: Chinchilla lanigera
Database: Rat Genome Database Pathway Ontology annotations
Description: The pathway of cilazapril-target interaction and of the biochemical or physiological responses to drug. The drug is an ACE inhibitor used for the treatment of hypertension and also for other cardiovascular and kidney diseases. Genetic variations can cause differences in the response of the organism to the drug.
Identifier: PW:0001730
Parent terms: is a ACE inhibitor pharmacodynamics pathway; is a cilazapril drug pathway
Evidence codes: ISO sequence orthology

Genes annotated directly (3):
- Agt (angiotensinogen): ISO from SMPDB
- Agtr1 (angiotensin II receptor type 1): ISO from SMPDB
- Ren (renin): ISO from SMPDB
